L-phenylalanine biosynthesis in Micromonospora sagamiensis

Class: Amino-acid biosynthesis. Proteins placed by automatic annotation (unreviewed entries).

Sub-pathway: phenylpyruvate from prephenate
Step 1 of 1: prephenate dehydratase (EC 4.2.1.51). Genes: pheA (JD81_05721, A0A562WPC7)
  prephenate + H(+) = 3-phenylpyruvate + CO2 + H2O [RHEA:21648]
